A KEGG organism pathway
Organism: Myotis brandtii (Brandt's bat) (Eukaryotes > Animals > Mammals > Chiroptera)
Projected from a reference pathway through KEGG orthologs, so not all of it need apply to this organism.

[Reactions]
L-Selenocysteine => L-Alanine + Hydrogen selenide. L-Selenocysteine + Reduced acceptor <=> Hydrogen selenide + L-Alanine + Acceptor (R03599, EC 4.4.1.16). Catalysed by selenocysteine lyase: SCLY (102242534).
Hydrogen selenide => Selenophosphoric acid. ATP + Hydrogen selenide + H2O <=> AMP + Selenophosphoric acid + Orthophosphate (R03595, EC 2.7.9.3). Catalysed by selenide, water dikinase: 102244107, SEPHS1 (102244960), SEPHS2 (102244996), 102258007.
O-Phosphoseryl-tRNA(Sec) + Selenophosphoric acid => L-Selenocysteinyl-tRNA(Sec). O-Phosphoseryl-tRNA(Sec) + Selenophosphoric acid + H2O <=> L-Selenocysteinyl-tRNA(Sec) + 2 Orthophosphate (R08224, EC 2.9.1.2). Catalysed by O-phospho-L-seryl-tRNASec:L-selenocysteinyl-tRNA synthase: SEPSECS (102249462).
Selenate => Adenylyl selenate. ATP + Selenate <=> Diphosphate + Adenylyl selenate (R04929, EC 2.7.7.4). Catalysed by 3'-phosphoadenosine 5'-phosphosulfate synthase: PAPSS2 (102238921), PAPSS1 (102257421).
Se-Methyl-L-selenocysteine => Methaneselenol. Se-Methyl-L-selenocysteine + H2O <=> Pyruvate + Ammonia + Methaneselenol (R09366, EC 4.4.1.1, 4.4.1.13). Catalysed by kynurenine---oxoglutarate transaminase / cysteine-S-conjugate beta-lyase / glutamine---phenylpyruvate transaminase: KYAT1 (102246710), KYAT3 (102246937); cystathionine gamma-lyase: CTH (102246657).
Se-Methyl-L-selenocysteine => Methylselenopyruvate. Se-Methyl-L-selenocysteine + 4-Methylthio-2-oxobutanoic acid <=> Methylselenopyruvate + L-Methionine (R09373, EC 2.6.1.-). Catalysed by kynurenine---oxoglutarate transaminase / cysteine-S-conjugate beta-lyase / glutamine---phenylpyruvate transaminase: KYAT1, KYAT3.
L-Selenocystathionine => Selenohomocysteine. L-Selenocystathionine + H2O <=> Selenohomocysteine + Ammonia + Pyruvate (R04941, EC 4.4.1.13). Catalysed by kynurenine---oxoglutarate transaminase / cysteine-S-conjugate beta-lyase / glutamine---phenylpyruvate transaminase: KYAT1, KYAT3.
Selenohomocysteine => L-Selenomethionine. Selenohomocysteine + 5-Methyltetrahydropteroyltri-L-glutamate <=> L-Selenomethionine + Tetrahydropteroyltri-L-glutamate (R09365, EC 2.1.1.13). Catalysed by 5-methyltetrahydrofolate--homocysteine methyltransferase: MTR (102263870).
L-Selenomethionine => Methaneselenol. L-Selenomethionine + H2O <=> Methaneselenol + Ammonia + 2-Oxobutanoate (R04770, EC 4.4.1.1). Catalysed by cystathionine gamma-lyase: CTH.
L-Selenomethionine => Selenomethionyl-tRNA(Met). ATP + L-Selenomethionine + tRNA(Met) <=> AMP + Diphosphate + Selenomethionyl-tRNA(Met) (R04773, EC 6.1.1.10). Catalysed by methionyl-tRNA synthetase: MARS1 (102255737), MARS2 (102260641).
Selenite => Hydrogen selenide. Hydrogen selenide + 3 NADP+ + 3 H2O <=> Selenite + 3 NADPH + 5 H+ (R03596, EC 1.8.1.9). Catalysed by thioredoxin reductase (NADPH): TXNRD3 (102249627), TXNRD1 (102250598), TXNRD2 (102255513).
L-Seryl-tRNA(Sec) => O-Phosphoseryl-tRNA(Sec). L-Seryl-tRNA(Sec) + ATP <=> O-Phosphoseryl-tRNA(Sec) + ADP (R08223, EC 2.7.1.164). Catalysed by O-phosphoseryl-tRNA(Sec) kinase: PSTK (102256958).
Methylselenic acid => Methaneselenol. 2 NADPH + 2 H+ + Methylselenic acid <=> 2 NADP+ + 2 H2O + Methaneselenol (R09372, EC 1.8.1.9). Catalysed by thioredoxin reductase (NADPH): TXNRD3, TXNRD1, TXNRD2.

Name of this pathway: Selenocompound metabolism - Myotis brandtii (Brandt's bat)
KEGG pathway myb00450
Class: Metabolism > Metabolism of other amino acids
